Carbohydrate-active enzymes of one genome, by CAZy family (locus or protein name [GenBank protein]).
Glycoside Hydrolases (GH) in 7 proteins; GlycosylTransferases (GT) in 6 proteins; Carbohydrate Esterases (CE) in 1 proteins; Carbohydrate-Binding Modules (CBM) in 3 proteins

GH3 (2): BbuMM1_00020 [AXK70002.1]; BbuMM1_06020 [AXK70602.1]
GH23 (1): BbuMM1_02540 [AXK70254.1]
GH63 (1): BbuMM1_03730 [AXK70373.1]
GH77 (1): BbuMM1_01620 [AXK70162.1]
GH170 (1): BbuMM1_B070 [AXK69609.1]
GHnc (1): BbuMM1_05140 [AXK70514.1]
GT2 (1): BbuMM1_05550 [AXK70555.1]
GT4 (1): BbuMM1_04410 [AXK70441.1]
GT28 (1): BbuMM1_07470 [AXK70747.1]
GT51 (1): BbuMM1_07120 (fragment) [AXK70712.1]
GT119 (2): BbuMM1_06990 [AXK70699.1]; BbuMM1_02970 [AXK70297.1]
CE9 (1): BbuMM1_01470 [AXK70147.1]
CBM50 (1): BbuMM1_07410 [AXK70741.1]
CBM50+CBM50 (1): BbuMM1_02570 [AXK70257.1]
CBM50+CBM50+CBM50+CBM50+CBM50 (1): BbuMM1_06070 [AXK70607.1]

The entry described above is Borreliella burgdorferi MM1.